Protein translocation > nucleus > nucleocytoplasmic transport > nuclear pore complex (NPC) > outer ring > scaffold nucleoporin (NUP133)
Cenchrus purpureus, MapMan bin assignment (PLAZA 5.0)

Identifier: 23.5.1.1.1.3
Parent bin: Protein translocation > nucleus > nucleocytoplasmic transport > nuclear pore complex (NPC) > outer ring

Genes assigned to this bin (2):
- GWHGAORA026800
- GWHGAORA055136
